Osmoregulated periplasmic glucan (OPG) biosynthesis in Pseudomonas moraviensis

Class: Glycan metabolism. Proteins placed by automatic annotation (unreviewed entries).

Other members. Genes: mdoD (CKQ80_08245, A0A2A2PIL8), opgH (CKQ80_11855, A0A2A2PKH7), opgG (CKQ80_11860, A0A2A2PKR4)
